L-leucine biosynthesis in Cupriavidus basilensis

Class: Amino-acid biosynthesis. Proteins placed by automatic annotation (unreviewed entries).

Sub-pathway: L-leucine from 3-methyl-2-oxobutanoate
Step 1 of 4: 2-isopropylmalate synthase (EC 2.3.3.13). Genes: leuA (RR42_m1129, A0A0C4YCW4), leuA (RR42_s0076, A0A0C4YIL7)
  3-methyl-2-oxobutanoate + acetyl-CoA + H2O = (2S)-2-isopropylmalate + CoA + H(+) [RHEA:21524]
Step 2 of 4: 3-isopropylmalate dehydratase (EC 4.2.1.33). Genes: leuC (RR42_m0309, A0A0C4Y4I4), leuD (RR42_m0310, A0A0C4Y6K0), leuD (RR42_m2921, A0A0C4YBK3), leuC (RR42_m2923, A0A0C4YBQ4), RR42_s0407 (A0A0C4YGD0), leuC (RR42_s0692, A0A0C4YH31), leuD (RR42_s0408, A0A0C4YJD4), leuD (RR42_s0693, A0A0C4YK01)
  (2R,3S)-3-isopropylmalate = (2S)-2-isopropylmalate [RHEA:32287]
Step 3 of 4: 3-isopropylmalate dehydrogenase (EC 1.1.1.85). Genes: leuB (RR42_m2920, A0A0C4Y4K6)
  (2R,3S)-3-isopropylmalate + NAD(+) = 4-methyl-2-oxopentanoate + CO2 + NADH [RHEA:32271]
Step 4 of 4: branched-chain-amino-acid transaminase (EC 2.6.1.42). Genes: RR42_s1046 (A0A0C4YJ32)
  L-leucine + 2-oxoglutarate = 4-methyl-2-oxopentanoate + L-glutamate [RHEA:18321]
  L-valine + 2-oxoglutarate = 3-methyl-2-oxobutanoate + L-glutamate [RHEA:24813]
  L-isoleucine + 2-oxoglutarate = (S)-3-methyl-2-oxopentanoate + L-glutamate [RHEA:24801]
